Methane metabolism - Tuanshanicoccus lijuaniae
KEGG pathway tlj00680
Organism: Tuanshanicoccus lijuaniae (Prokaryotes > Bacteria > Bacilli > Tuanshanicoccus)
The steps and any description are KEGG's general ones. This genome's genes are matched to them by orthology.
Only part of this genome's gene assignments is listed here.
Class: Metabolism > Energy metabolism

Reactions:
2-Phospho-D-glycerate <=> Phosphoenolpyruvate. 2-Phospho-D-glycerate <=> Phosphoenolpyruvate + H2O (R00658, EC 4.2.1.11). Catalysed by enolase 1/2/3: eno (I4Q36_01315).
Acetyl phosphate <=> Acetyl-CoA. Acetyl-CoA + Orthophosphate <=> CoA + Acetyl phosphate (R00230, EC 2.3.1.8). Catalysed by phosphate acetyltransferase: pta (I4Q36_08275).
D-Fructose 6-phosphate => D-Fructose 1,6-bisphosphate. ATP + D-Fructose 6-phosphate <=> ADP + D-Fructose 1,6-bisphosphate (R00756, EC 2.7.1.11). Catalysed by 6-phosphofructokinase 1: pfkA (I4Q36_03775).
2-Phospho-D-glycerate <=> 3-Phospho-D-glycerate (R01518, EC 5.4.2.12). Catalysed by 2,3-bisphosphoglycerate-independent phosphoglycerate mutase: apgM (I4Q36_05430).
